glycerol-3-phosphate to hydrogen peroxide electron transport in Paragemmobacter aquarius
Subsystem of Gemmobacter-aquarius (paromita98/RECONSTRUCTION-OF-GENOME-SCALE-METABOLIC-MODEL), a genome-scale metabolic model of Paragemmobacter aquarius. It holds 7 reactions and 1 gene.

reaction | equation | compartment | EC | gene rule | PMID
glycerol-3-phosphate dehydrogenase (menaquinone 7) | Glycerol-3-phosphate + Menaquinone 7 → Glycerone-phosphate + mql7 | cytosol | 1.1.5.3 | NZ_CP028918_1_716013_714517 | -
sn-glycerol 3-phosphate:ubiquinone-8 oxidoreductase | Glycerol-3-phosphate + Ubiquinone-8 → Glycerone-phosphate + Ubiquinol-8 | cytosol | 1.1.5.3 | NZ_CP028918_1_716013_714517 | -
glycerol-3-phosphate dehydrogenase (menaquinone-8) | Glycerol-3-phosphate + Menaquinone 8 → Glycerone-phosphate + Menaquinol 8 | cytosol | 1.1.5.3 | NZ_CP028918_1_716013_714517 | -
anaerobic glycerol-3-phosphate dehydrogenase | Glycerol-3-phosphate + 2-Demethylmenaquinone 8 → Glycerone-phosphate + 2-Demethylmenaquinol 8 | cytosol | 1.1.5.3 | NZ_CP028918_1_716013_714517 | -
glycerol-3-phosphate dehydrogenase (methylmenaquinone 7) | Glycerol-3-phosphate + methylmenaquinone 7 → Glycerone-phosphate + methymenaquinol 7 | cytosol | 1.1.5.3 | NZ_CP028918_1_716013_714517 | -
sn-glycerol 3-phosphate:ubiquinone oxidoreductase | Glycerol-3-phosphate + Q → Glycerone-phosphate + QH2 | cytosol | 1.1.5.3 | NZ_CP028918_1_716013_714517 | -
sn-glycerol 3-phosphate:quinone oxidoreductase | Glycerol-3-phosphate + Chinone → Glycerone-phosphate + Quinol | cytosol | 1.1.5.3 | NZ_CP028918_1_716013_714517 | -